# Sulfur metabolism - Methanothrix soehngenii
KEGG pathway mcj00920
Organism: Methanothrix soehngenii (Prokaryotes > Archaea > Methanobacteriota > Methanothrix)
Genes are placed on KEGG's reference pathway by orthology. The organism may not use every step.
Class: Metabolism > Energy metabolism

Sulfur is an essential element for life and the metabolism of organic sulfur compounds plays an important role in the global sulfur cycle. Sulfur occurs in various oxidation states ranging from +6 in sulfate to -2 in sulfide (H2S). Sulfate reduction can occur in both an energy consuming assimilatory pathway and an energy producing dissimilatory pathway. The assimilatory pathway, which is found in a wide range of organisms, produces reduced sulfur compounds for the biosynthesis of S-containing amino acids and does not lead to direct excretion of sulfide. In the dissimilatory pathway, which is restricted to obligatory anaerobic bacterial and archaeal lineages, sulfate (or sulfur) is the terminal electron acceptor of the respiratory chain producing large quantities of inorganic sulfide. Both pathways start from the activation of sulfate by reaction with ATP to form adenylyl sulfate (APS). In the assimilatory pathway APS is converted to 3'-phosphoadenylyl sulfate (PAPS) and then reduced to sulfite, and sulfite is further reduced to sulfide by the assimilatory sulfite reductase. In the dissimilatory pathway APS is directly reduced to sulfite, and sulfite is further reduced to sulfide by the dissimilatory sulfite reductase. The capacity for oxidation of sulfur is quite widespread among bacteria and archaea, comprising phototrophs and chemolithoautotrophs. The SOX (sulfur-oxidation) system is a well-known sulfur oxidation pathway and is found in both photosynthetic and non-photosynthetic sulfur-oxidizing bacteria. Green sulfur bacteria and purple sulfur bacteria carry out anoxygenic photosynthesis with reduced sulfur compounds such as sulfide and elemental sulfur, as well as thiosulfate (in some species with the SOX system), as the electron donor for photoautotrophic growth. In some chemolithoautotrophic sulfur oxidizers (such as Thiobacillus denitrificans), it has been suggested that dissimilatory sulfur reduction enzymes operate in the reverse direction, forming a sulfur oxidation pathway from sulfite to APS and then to sulfate.

Reactions
* Adenylyl sulfate => 3'-Phosphoadenylyl sulfate. ATP + Adenylyl sulfate <=> ADP + 3'-Phosphoadenylyl sulfate (R00509, EC 2.7.1.25). Catalysed by adenylylsulfate kinase: MCON_2909.
* 3'-Phosphoadenylyl sulfate => Sulfite. Thioredoxin + 3'-Phosphoadenylyl sulfate <=> Thioredoxin disulfide + Sulfite + Adenosine 3',5'-bisphosphate (R02021, EC 1.8.4.8). Catalysed by phosphoadenosine phosphosulfate reductase: MCON_2461.
* Sulfite <=> Hydrogen sulfide. Hydrogen sulfide + 3 NADP+ + 3 H2O <=> Sulfite + 3 NADPH + 3 H+ (R00858, EC 1.8.1.2). Catalysed by anaerobic sulfite reductase subunit C: asrB (MCON_0684).
* Sulfite <=> Hydrogen sulfide. Sulfite + 3 NADH + 3 H+ <=> Hydrogen sulfide + 3 NAD+ + 3 H2O (R10146). Catalysed by anaerobic sulfite reductase subunit C: asrB.
* Methanethiol => Dimethyl sulfide. S-Adenosyl-L-methionine + Methanethiol <=> S-Adenosyl-L-homocysteine + Dimethyl sulfide (R11546, EC 2.1.1.334). Catalysed by methanethiol S-methyltransferase: MCON_0211, MCON_2076.
* Thiosulfate => Sulfite. Thiosulfate + Cyanide ion <=> Sulfite + Thiocyanate (R01931, EC 2.8.1.1). Catalysed by thiosulfate/3-mercaptopyruvate sulfurtransferase: MCON_1529, MCON_1376, MCON_2997, MCON_2998, MCON_3198, MCON_3199, MCON_3231.

Other genes on the map
* MCON_2822: ABC transporter, substrate-binding protein, aliphatic sulfonates family [K15553]
* MCON_2823: ABC transporter, permease protein [K15554]
* MCON_1054: ABC transporter, ATP-binding protein [K15555; EC 7.6.2.14]

Compounds on the reference map, across all species
Acetate; Succinate; 3'-Phosphoadenylyl sulfate; Adenosine 3',5'-bisphosphate; Sulfate; L-Serine; L-Methionine; Acetaldehyde; Sulfur; Sulfite; L-Cysteine; L-Homocysteine; Adenylyl sulfate; Taurine; L-Homoserine; Hydrogen sulfide; Thiosulfate; Methanethiol; Acrylic acid; Dimethyl sulfide; Propenoyl-CoA; O-Acetyl-L-serine; 3-Hydroxypropanoate; O-Succinyl-L-homoserine; 4-Methylthio-2-oxobutanoic acid; Trithionate; Tetrathionate; S-Methyl-L-methionine; 2-(Methylthio)ethanesulfonate; S,S-Dimethyl-beta-propiothetin; 3-(Methylthio)propanoate; Dimethyl sulfone; Dimethyl sulfoxide; Methanesulfonic acid; Alkanesulfonate; S-Sulfanylglutathione; Polysulfide; 3-(Methylthio)propanoyl-CoA; 3-(Methylthio)acryloyl-CoA; (2R)-2-Hydroxy-4-(methylsulfanyl)butanoate; (2R)-4-(Dimethylsulfaniumyl)-2-hydroxybutanoate; Protein-trisulfide; 3-Aminopropyl(dimethyl)sulfanium; 3-Dimethylsulfoniopropionaldehyde

Related pathways
* Glycine, serine and threonine metabolism; Cysteine and methionine metabolism; Propanoate metabolism; Methane metabolism; Other carbon fixation pathways
